sulfoquinovosyl diacylglycerol biosynthesis

Organism: Calotropis gigantea
Source: CgiganteaCyc enzyme list, placed on PMN pathways by enzyme name (computationally predicted pathway/genome database)

Reactions in order:
1. UDP-α-D-glucose + sulfite + H+ => UDP-α-D-sulfoquinovopyranose + H2O (EC 3.13.1.1; RXN-1223)
   enzyme: UDP-sulfoquinovose synthase, encoded by CAL_G006646
2. UDP-α-D-sulfoquinovopyranose + a 1,2-diacyl-sn-glycerol => a 1,2-diacyl-3-(6-sulfo-α-D-quinovosyl)-sn-glycerol + UDP + H+ (EC 2.4.1; RXN-1224)
   no enzyme is linked to this step in the database

Genes (1): CAL_G006646

Identifier: PWYQT-4427
Synonyms: SQDG biosynthesis
Pathway class: Fatty Acid and Lipid Biosynthesis
Evidence in the reference record: computational

Summary (from the reference record of this pathway):
Photosynthetic membranes, such as plant chloroplast membranes, need a certain amount of anionic lipids for their proper function. These anionic lipids can be either provided as phospholipids (i.e. phosphatidylglycerol) or sulfolipids (i.e. sulfoquinovosyldiacylglycerol or SQDG). SQDG is also classified as a glycolipid. However the characteristic structure of SQDG is the unique head group constituent sulfoquinovose, which is a derivative of glucose where 6-hydroxy is replaced by sulfonate. The synthesis of SQDG is not crucial under normal growth condition. It only becomes important when phosphate is limited[PMID 9465123]. Under such conditions, the increase of SQDG levels compensates the decrease of phospholipids and ensures a constant proportion of anionic lipids in chloroplast membranes [PMID 14675442].
